# Flavone and flavonol biosynthesis - Carya illinoinensis (pecan)
KEGG pathway cill00944
Organism: Carya illinoinensis (pecan) (Eukaryotes > Plants > Eudicots > Walnut family)
Genes are placed on KEGG's reference pathway by orthology. The organism may not use every step.
Class: Metabolism > Biosynthesis of other secondary metabolites

[Reactions]
  Apigenin => Luteolin. Apigenin + [Reduced NADPH---hemoprotein reductase] + Oxygen <=> Luteolin + [Oxidized NADPH---hemoprotein reductase] + H2O (R06537, EC 1.14.14.81, 1.14.14.82). Catalysed by flavonoid 3'-monooxygenase: 122281663; flavonoid 3',5'-hydroxylase: 122292566.
  Kaempferol => Quercetin. Kaempferol + [Reduced NADPH---hemoprotein reductase] + Oxygen <=> Quercetin + [Oxidized NADPH---hemoprotein reductase] + H2O (R06538, EC 1.14.14.81, 1.14.14.82). Catalysed by flavonoid 3'-monooxygenase: 122281663; flavonoid 3',5'-hydroxylase: 122292566.
  Isoquercitrin => Quercetin 3-O-beta-D-glucosyl-(1->2)-beta-D-glucoside. Isoquercitrin + UDP-glucose <=> Quercetin 3-O-beta-D-glucosyl-(1->2)-beta-D-glucoside + UDP (R06812, EC 2.4.1.239). Catalysed by flavonol-3-O-glucoside/galactoside glucosyltransferase: 122274990, 122275682.
  Quercetin => Myricetin. Quercetin + [Reduced NADPH---hemoprotein reductase] + Oxygen <=> Myricetin + [Oxidized NADPH---hemoprotein reductase] + H2O (R10258, EC 1.14.14.81). Catalysed by flavonoid 3',5'-hydroxylase: 122292566.
  Myricetin => Laricitrin. Myricetin + S-Adenosyl-L-methionine <=> Laricitrin + S-Adenosyl-L-homocysteine (R06815, EC 2.1.1.267). Catalysed by flavonoid O-methyltransferase: 122309323.
  Laricitrin => Syringetin. Laricitrin + S-Adenosyl-L-methionine <=> Syringetin + S-Adenosyl-L-homocysteine (R06816, EC 2.1.1.267). Catalysed by flavonoid O-methyltransferase: 122309323.
  Kaempferol 3-O-glucoside => Kaempferol 3-O-beta-D-glucosyl-(1->2)-beta-D-glucoside. Kaempferol 3-O-glucoside + UDP-glucose <=> Kaempferol 3-O-beta-D-glucosyl-(1->2)-beta-D-glucoside + UDP (R06804, EC 2.4.1.239). Catalysed by flavonol-3-O-glucoside/galactoside glucosyltransferase: 122274990, 122275682.
  Kaempferol-3-O-galactoside => Kaempferol 3-O-beta-D-glucosylgalactoside. Kaempferol-3-O-galactoside + UDP-glucose <=> Kaempferol 3-O-beta-D-glucosylgalactoside + UDP (R08128, EC 2.4.1.-). Catalysed by flavonol-3-O-glucoside/galactoside glucosyltransferase: 122274990, 122275682.
